Lipoprotein biosynthesis (diacylglyceryl transfer) in Bordetella genomosp. 10

Class: Protein modification. Proteins placed by automatic annotation (unreviewed entries).

Member: phosphatidylglycerol--prolipoprotein diacylglyceryl transferase (EC 2.5.1.145). Genes: lgt (CAL29_04990, A0A261SN52)
  L-cysteinyl-[prolipoprotein] + a 1,2-diacyl-sn-glycero-3-phospho-(1'-sn-glycerol) = an S-1,2-diacyl-sn-glyceryl-L-cysteinyl-[prolipoprotein] + sn-glycerol 1-phosphate + H(+) [RHEA:56712]
